Organism: Citrus clementina
Source: MapMan bin assignment (PLAZA 5.0)

Subunit gamma (1):
LOC18049037

Subunit delta/OSCP (1):
- LOC18043445 (ATP synthase subunit O, mitochondrial)

Subunit delta_ (1):
LOC18046083

Subunit epsilon (1):
LOC18037598

MapMan bin: Cellular respiration > oxidative phosphorylation > ATP synthase complex > peripheral MF1 subcomplex
Identifier: 2.4.6.2
Parent bin: Cellular respiration > oxidative phosphorylation > ATP synthase complex
Child terms with annotated genes: Cellular respiration > oxidative phosphorylation > ATP synthase complex > peripheral MF1 subcomplex > subunit gamma (1); Cellular respiration > oxidative phosphorylation > ATP synthase complex > peripheral MF1 subcomplex > subunit delta/OSCP (1); Cellular respiration > oxidative phosphorylation > ATP synthase complex > peripheral MF1 subcomplex > subunit delta_ (1); Cellular respiration > oxidative phosphorylation > ATP synthase complex > peripheral MF1 subcomplex > subunit epsilon (1)
